Peptidoglycan biosynthesis in Agarivorans albus MKT 106

Class: Cell wall biogenesis. Proteins placed by automatic annotation (unreviewed entries).

Member: D-alanine--D-alanine ligase (EC 6.3.2.4). Genes: ddl (AALB_1097, R9PI49)
  2 D-alanine + ATP = D-alanyl-D-alanine + ADP + phosphate + H(+) [RHEA:11224]
Member: UDP-N-acetylmuramate dehydrogenase (EC 1.3.1.98). Genes: murB (AALB_3819, R9PQW4)
  UDP-N-acetyl-alpha-D-muramate + NADP(+) = UDP-N-acetyl-3-O-(1-carboxyvinyl)-alpha-D-glucosamine + NADPH + H(+) [RHEA:12248]
Member: glutamate racemase (EC 5.1.1.3). Genes: murI (AALB_0002, R9PF02)
  L-glutamate = D-glutamate [RHEA:12813]
Member: UDP-N-acetylmuramoyl-L-alanine--D-glutamate ligase (EC 6.3.2.9). Genes: murD (AALB_1093, R9PID1)
  UDP-N-acetyl-alpha-D-muramoyl-L-alanine + D-glutamate + ATP = UDP-N-acetyl-alpha-D-muramoyl-L-alanyl-D-glutamate + ADP + phosphate + H(+) [RHEA:16429]
Member: UDP-N-acetylglucosamine 1-carboxyvinyltransferase (EC 2.5.1.7). Genes: murA (AALB_1068, R9PIA8)
  phosphoenolpyruvate + UDP-N-acetyl-alpha-D-glucosamine = UDP-N-acetyl-3-O-(1-carboxyvinyl)-alpha-D-glucosamine + phosphate [RHEA:18681]
Member: UDP-N-acetylmuramate--L-alanine ligase (EC 6.3.2.8). Genes: murC (AALB_1096, R9PSC5)
  UDP-N-acetyl-alpha-D-muramate + L-alanine + ATP = UDP-N-acetyl-alpha-D-muramoyl-L-alanine + ADP + phosphate + H(+) [RHEA:23372]
Member: UDP-N-acetylmuramoyl-L-alanyl-D-glutamate--2,6-diaminopimelate ligase (EC 6.3.2.13). Genes: murE (AALB_1090, R9PI19)
  UDP-N-acetyl-alpha-D-muramoyl-L-alanyl-D-glutamate + meso-2,6-diaminopimelate + ATP = UDP-N-acetyl-alpha-D-muramoyl-L-alanyl-gamma-D-glutamyl-meso-2,6-diaminopimelate + ADP + phosphate + H(+) [RHEA:23676]
Member: peptidoglycan glycosyltransferase (EC 2.4.99.28). Genes: ftsW (AALB_1094, R9PHZ1), mrdB (AALB_2514, R9PM46), mtgA (AALB_3257, R9PP60), AALB_3910 (R9PRC1), AALB_4103 (R9PRW4)
  [GlcNAc-(1->4)-Mur2Ac(oyl-L-Ala-gamma-D-Glu-L-Lys-D-Ala-D-Ala)](n)-di-trans,octa-cis-undecaprenyl diphosphate + beta-D-GlcNAc-(1->4)-Mur2Ac(oyl-L-Ala-gamma-D-Glu-L-Lys-D-Ala-D-Ala)-di-trans,octa-cis-undecaprenyl diphosphate = [GlcNAc-(1->4)-Mur2Ac(oyl-L-Ala-gamma-D-Glu-L-Lys-D-Ala-D-Ala)](n+1)-di-trans,octa-cis-undecaprenyl diphosphate + di-trans,octa-cis-undecaprenyl diphosphate + H(+) [RHEA:23708]
Member: UDP-N-acetylmuramoyl-tripeptide--D-alanyl-D-alanine ligase (EC 6.3.2.10). Genes: murF (AALB_1091, R9PSC1)
  D-alanyl-D-alanine + UDP-N-acetyl-alpha-D-muramoyl-L-alanyl-gamma-D-glutamyl-meso-2,6-diaminopimelate + ATP = UDP-N-acetyl-alpha-D-muramoyl-L-alanyl-gamma-D-glutamyl-meso-2,6-diaminopimeloyl-D-alanyl-D-alanine + ADP + phosphate + H(+) [RHEA:28374]
Member: phospho-N-acetylmuramoyl-pentapeptide-transferase (EC 2.7.8.13). Genes: mraY (AALB_1092, R9PI44)
  UDP-N-acetyl-alpha-D-muramoyl-L-alanyl-gamma-D-glutamyl-meso-2,6-diaminopimeloyl-D-alanyl-D-alanine + di-trans,octa-cis-undecaprenyl phosphate = di-trans,octa-cis-undecaprenyl diphospho-N-acetyl-alpha-D-muramoyl-L-alanyl-D-glutamyl-meso-2,6-diaminopimeloyl-D-alanyl-D-alanine + UMP [RHEA:28386]
Member: undecaprenyldiphospho-muramoylpentapeptide beta-N-acetylglucosaminyltransferase (EC 2.4.1.227). Genes: murG (AALB_1095, R9PI24)
  di-trans,octa-cis-undecaprenyl diphospho-N-acetyl-alpha-D-muramoyl-L-alanyl-D-glutamyl-meso-2,6-diaminopimeloyl-D-alanyl-D-alanine + UDP-N-acetyl-alpha-D-glucosamine = di-trans,octa-cis-undecaprenyl diphospho-[N-acetyl-alpha-D-glucosaminyl-(1->4)]-N-acetyl-alpha-D-muramoyl-L-alanyl-D-glutamyl-meso-2,6-diaminopimeloyl-D-alanyl-D-alanine + UDP + H(+) [RHEA:31227]
Other members. Genes: ftsI (AALB_1089, R9PHY5), murJ (AALB_1624, R9PJI3), AALB_2517 (R9PM30), AALB_2478 (R9PMB9), mrdA (AALB_2513, R9PME7), AALB_2993 (R9PNS1), AALB_3185 (R9PP68)
